Dioxin degradation - Streptomyces drozdowiczii
KEGG pathway sdrz00621
Organism: Streptomyces drozdowiczii (Prokaryotes > Bacteria > Actinomycetota > Streptomyces)
Projected from a reference pathway through KEGG orthologs, so not all of it need apply to this organism.
Class: Metabolism > Xenobiotics biodegradation and metabolism

Dioxins and dioxin-like compounds, including PCDDs, PCDFs and PCBs, are persistent organic pollutants (POPs) that are resistant to environmental degradation. However, POPs can be degraded by certain microorganisms with acquisition of a novel set of enzymes, such as biphenyl degradation by Paraburkholderia xenovorans LB400 involving four novel enzymes encoded in operon-like structures. DDT, another POP, and carbazol are also known to be degraded in similar pathways.

Reactions:
- 2-Hydroxy-2,4-pentadienoate => 4-Hydroxy-2-oxopentanoate. 2-Hydroxy-2,4-pentadienoate + H2O <=> 4-Hydroxy-2-oxopentanoate (R02601, EC 4.2.1.80). Catalysed by 2-keto-4-pentenoate hydratase: mhpD (NEH16_30255).
- 4-Hydroxy-2-oxopentanoate => Pyruvate + Acetaldehyde. Acetaldehyde + Pyruvate <=> 4-Hydroxy-2-oxopentanoate (R00750, EC 4.1.3.39). Catalysed by 4-hydroxy 2-oxovalerate aldolase: dmpG (NEH16_30265).
- Acetaldehyde => Acetyl-CoA. Acetaldehyde + CoA + NAD+ <=> Acetyl-CoA + NADH + H+ (R00228, EC 1.2.1.10). Catalysed by acetaldehyde dehydrogenase: NEH16_30260.
- gamma-Oxalocrotonate => 2-Hydroxy-2,4-pentadienoate. gamma-Oxalocrotonate <=> 2-Hydroxy-2,4-pentadienoate + CO2 (R02602, EC 4.1.1.77). Catalysed by 2-oxo-3-hexenedioate decarboxylase: NEH16_30290.
